DTTP biosynthesis in Tumebacillus permanentifrigoris

Class: Pyrimidine metabolism. Proteins placed by automatic annotation (unreviewed entries).

Member: thymidylate synthase (EC 2.1.1.45). Genes: thyA (C7459_101310, A0A316DFF4)
  dUMP + (6R)-5,10-methylene-5,6,7,8-tetrahydrofolate = 7,8-dihydrofolate + dTMP [RHEA:12104]
